A KEGG organism pathway
Organism: Sphingopyxis granuli (Prokaryotes > Bacteria > Alphaproteobacteria > Sphingopyxis)
Projected from a reference pathway through KEGG orthologs, so not all of it need apply to this organism.

Interactions and regulation (reference wiring, genes placed by orthology):
nagZ indirectly inhibits SGRAN_0852 [blaI].
SGRAN_0852 [blaI] represses expression of SGRAN_3426 [penP].
SGRAN_3358 [ampC] inhibits beta-Lactam antibiotics.
beta-Lactam antibiotics inhibits pbpC/mrcA/pbpG, mrdA, ftsI and the complex of mexB + oprM group (oprM, fusA, oprM2, oprM3, SGRAN_3842 [tolC]).
beta-Lactam antibiotics indirectly activates ampG.
ampG indirectly activates nagZ.
SGRAN_3426 [penP] inhibits beta-Lactam antibiotics.
blaTHIN-B inhibits beta-Lactam antibiotics.

Genes:
nagZ (SGRAN_1916): Beta-N-acetylhexosaminidase [K01207; EC 3.2.1.52]
SGRAN_3358: Beta-lactamase [K01467; EC 3.5.2.6]
SGRAN_0852: BlaI family transcriptional regulator [K02171]
ftsI (SGRAN_1477): Peptidoglycan glycosyltransferase [K03587; EC 3.4.16.4]
pbpC (SGRAN_0381): Penicillin-binding protein, 1A family [K05366; EC 2.4.99.28, 3.4.16.4]
mrcA (SGRAN_0716): Penicillin-binding protein [K05366; EC 2.4.99.28, 3.4.16.4]
pbpG (SGRAN_1532): Penicillin-binding protein, 1A family [K05366; EC 2.4.99.28, 3.4.16.4]
mrdA (SGRAN_1805): Penicillin-binding protein 2 [K05515; EC 3.4.16.4]
ampG (SGRAN_2286): MFS transporter, PAT family, beta-lactamase induction signal transducer AmpG [K08218]
SGRAN_3842: Channel protein TolC [K12340]
SGRAN_3426: Beta-lactamase [K17836; EC 3.5.2.6]
blaTHIN-B (SGRAN_3373): SubclassB3 beta-lactamase [K17837; EC 3.5.2.6]
mexB (SGRAN_4083): Multidrug transporter [K18138]
oprM (SGRAN_0655): outer membrane protein, multidrug efflux system [K18139]
fusA (SGRAN_3710): outer membrane protein, multidrug efflux system [K18139]
oprM2 (SGRAN_4084): outer membrane protein, multidrug efflux system [K18139]
oprM3 (SGRAN_4134): outer membrane protein, multidrug efflux system [K18139]

Name of this pathway: beta-Lactam resistance - Sphingopyxis granuli
KEGG pathway sgi01501
Class: Human Diseases > Drug resistance: antimicrobial
